Msx1
Organism: Mus musculus (translated from human by orthology)
Identifier: P13297
Protein name: Homeobox protein MSX-1

Regulation collected from pathway and interaction resources:
- Dlx2 (Homeobox protein DLX-2) inhibits Msx1 [Lit-BM-17, SIGNOR; PMID 9111364]
- Dlx5 (Homeobox protein DLX-5) inhibits Msx1 [SIGNOR; PMID 9111364]
- Lhx2 (LIM/homeobox protein Lhx2) inhibits Msx1 [HPRD, SIGNOR; PMID 9697309]
- Ctnnb1 (Catenin beta-1) induces transcription of Msx1 [TFactS; PMID 12095419, 15592430]
- Foxa2 (Hepatocyte nuclear factor 3-beta) induces transcription of Msx1 [ExTRI, GOA, NTNU.Curated; PMID 22696295, 24431302]
- Lmx1a (LIM homeobox transcription factor 1-alpha) induces transcription of Msx1 [GEREDB, GOA; PMID 16439212, 19951692]
- Msx1 (Homeobox protein MSX-1) represses transcription of Msx1 [ExTRI, NTNU.Curated; PMID 10215616, 11115394]
- Foxe1 (Forkhead box protein E1) induces transcription of Msx1 [SIGNOR, TRRUST, DoRothEA confidence D; PMID 21177256]
- Lhx2 (LIM/homeobox protein Lhx2) induces transcription of Msx1 [Pavlidis2021; PMID 25460335]
- Otx2 induces transcription of Msx1 [ExTRI, NTNU.Curated; PMID 17499211]
- Pax9 (Paired box protein Pax-9) induces transcription of Msx1 [ExTRI, NTNU.Curated; PMID 24173808]
- Phox2b (Paired mesoderm homeobox protein 2B) represses transcription of Msx1 [TRRUST, DoRothEA confidence D; PMID 18201699]
- Prdm14 (PR domain zinc finger protein 14) regulates transcription of Msx1 [HOCOMOCO, PAZAR, DoRothEA confidence C; PMID 20953172]
- Smad9 (SMAD family member 9) induces transcription of Msx1 [ExTRI, NTNU.Curated; PMID 16101586]
- Transcription factors without a cited paper, each induces transcription of Msx1: Sp1 [TFactS]
- Phosphorylation at Ser136 by Cdk1 [PhosphoSite, Sparser; PMID 35055037]
- Binding partners, no direction known: Crebbp [HPRD, SPIKE; PMID 10215616, 11115394, 16713569]; Msx1 [HINT, HPRD, Lit-BM-17; PMID 16002402, 9111364]; Msx2 [HPRD, Lit-BM-17; PMID 9111364]; Pax9 [HINT, HPRD; PMID 15721141, 16651263]; Sp1 [HPRD, SPIKE; PMID 10215616, 16713569]